MapMan bin: Amino acid metabolism > amino acid degradation
Species: Cucumis sativus
Database: MapMan bin assignment (MapMan store resource 536)
Identifier: 4.6
Parent bin: Amino acid metabolism
Child terms with annotated genes: Amino acid metabolism > amino acid degradation > arginine (6); Amino acid metabolism > amino acid degradation > gamma-aminobutyrate (GABA) (6); Amino acid metabolism > amino acid degradation > proline (2); Amino acid metabolism > amino acid degradation > lysine (4); Amino acid metabolism > amino acid degradation > threonine (8); Amino acid metabolism > amino acid degradation > cysteine (3); Amino acid metabolism > amino acid degradation > branched-chain amino acids (23); Amino acid metabolism > amino acid degradation > aromatic amino acids (10); Amino acid metabolism > amino acid degradation > methionine (2)

Amino acid metabolism > amino acid degradation > arginine (6):
csav3_6g006290, csav3_6g052870, csav3_2g007030, csav3_1g032590, csav3_3g011860, csav3_5g030450

Amino acid metabolism > amino acid degradation > gamma-aminobutyrate (GABA) (6):
csav3_4g007370, csav3_3g043770, csav3_3g043780, csav3_4g007380, csav3_4g032320, csav3_6g013440

Amino acid metabolism > amino acid degradation > proline (2):
- csav3_5g038920
- csav3_1g007880

Amino acid metabolism > amino acid degradation > lysine (4):
- csav3_1g041440
- csav3_4g005410
- csav3_6g036150
- csav3_7g034360

Amino acid metabolism > amino acid degradation > threonine (8):
csav3_6g040210 csav3_ung002020 csav3_2g003740 csav3_ung000020 csav3_6g040230 csav3_6g040240 csav3_1g045310 csav3_6g040200

Amino acid metabolism > amino acid degradation > cysteine (3):
csav3_2g007310, csav3_3g018980, csav3_4g032640

Amino acid metabolism > amino acid degradation > branched-chain amino acids (23):
csav3_6g038810 csav3_3g012200 csav3_6g034530 csav3_6g044420 csav3_3g010140 csav3_3g025180 csav3_7g027810 csav3_3g015360 csav3_3g014830 csav3_6g041570 csav3_7g007110 csav3_6g021710 csav3_3g025190 csav3_ung094710 csav3_2g025820 csav3_6g044860 csav3_3g040810 csav3_3g015950 csav3_1g037300 csav3_7g008530 csav3_3g023150 csav3_6g000070 csav3_1g041530

Amino acid metabolism > amino acid degradation > aromatic amino acids (10):
- csav3_1g036910
- csav3_2g019500
- csav3_2g019530
- csav3_3g009690
- csav3_3g028450
- csav3_4g008430
- csav3_4g033420
- csav3_6g015190
- csav3_6g048520
- csav3_7g032920

Amino acid metabolism > amino acid degradation > methionine (2):
- csav3_5g001660
- csav3_3g000880
